Organism: Streptomyces sedi. Proteins placed by automatic annotation (unreviewed entries).

Other members. Genes: FH715_17450 (A0A5C4UXM2)

Pathway: acetoin degradation (ketone degradation) in Streptomyces sedi.
